Organism: Avicennia marina
Source: MapMan bin assignment (PLAZA 5.0)

Genes assigned to this bin (7):
MSTRG.14076, MSTRG.9884, MSTRG.18330, MSTRG.25090, MSTRG.12528, MSTRG.4142, MSTRG.21482

MapMan bin: Multi-process regulation > RAM (Regulation of Ace2 and Morphogenesis) signalling > protein kinase component (NDR)
Identifier: 27.12.1
Parent bin: Multi-process regulation > RAM (Regulation of Ace2 and Morphogenesis) signalling
